RNA biosynthesis > RNA polymerase II-dependent transcription > transcription co-activation > MEDIATOR complex > regulatory kinase module > component MED12
Lupinus albus, MapMan bin assignment (PLAZA 5.0)

Identifier: 15.3.4.4.4.1
Parent bin: RNA biosynthesis > RNA polymerase II-dependent transcription > transcription co-activation > MEDIATOR complex > regulatory kinase module

Genes assigned to this bin (3):
- Lalb_Chr04g0256941
- Lalb_Chr10g0096951
- Lalb_Chr17g0339611
